Transport, Outer Membrane in Nesterenkonia alba DSM 19423
Subsystem of EMBL GEMs Nesterenkonia alba DSM 19423, a genome-scale metabolic model of Nesterenkonia alba DSM 19423. It holds 16 reactions and 3 genes.
The model file names no subsystems; reactions are grouped by the subsystem or pathway that their identifiers have in BiGG, VMH, KEGG or MetaCyc, so a group may be only a fragment of its pathway.

1. Ketogluconate transport via diffusion  extracellular to periplasm
   2-Dehydro-D-gluconate [extracellular space] ⇌ 2-Dehydro-D-gluconate [periplasm]

2. 3-methylbutanoic acid transport via diffusion (extracellular to periplasm)
   3-Methylbutanoic acid [extracellular space] ⇌ 3-Methylbutanoic acid [periplasm]
   Genes: WP_022871709.1 or WP_022871710.1

3. 3OXOADPt LPAREN ex RPAREN
   3-Oxoadipate [extracellular space] ⇌ 3-Oxoadipate [periplasm]

4. Arsenate transporter (extracellular to periplasm)
   Arsenate [extracellular space] ⇌ Arsenate [periplasm]
   Genes: WP_022871709.1 or WP_022871710.1

5. Catechol transport via diffusion  extracellular to periplasm
   Catechol [extracellular space] ⇌ Catechol [periplasm]

6. Fatty acid (dodecanoate) transport via facilitated irreversible diffusion (extracellular to periplasm)
   Dodecanoate (n-C12:0) [extracellular space] → Dodecanoate (n-C12:0) [periplasm]

7. Fe-enterobactin transport via ton system (extracellular)
   Fe-enterobactin [extracellular space] + H+ [periplasm] → H+ [cytosol] + Fe-enterobactin [periplasm]

8. Guanine transport via diffusion (extracellular to periplasm)
   Guanine [extracellular space] ⇌ Guanine [periplasm]
   Genes: WP_022871709.1 or WP_022871710.1

9. 4-hydroxyphenylacetate transport via diffusion (extracellular to periplasm)
   4-Hydroxyphenylacetate [extracellular space] ⇌ 4-Hydroxyphenylacetate [periplasm]
   Genes: WP_022872774.1

10. Octadecenoate (n-C18:1) transport via facilitated irreversible diffusion (extracellular to periplasm)
   Octadecenoate (n-C18:1) [extracellular space] → Octadecenoate (n-C18:1) [periplasm]

11. Oxalate:Formate antiporter (extracellular to periplasm)
   Oxalate [extracellular space] ⇌ Oxalate [periplasm]
   Genes: WP_022871709.1 or WP_022871710.1

12. Protoheme transport irreversible out via diffusion (periplasm to extracellular)
   Protoheme [periplasm] → Protoheme [extracellular space]

13. Salmochelin S4 Fe III transport via ton system extracellular
   H+ [periplasm] + Salmochelin-S4-Fe-III [extracellular space] → H+ [cytosol] + Salmochelin-S4-Fe-III [periplasm]

14. Toluene  outer membrane porin transport
   Toluene [extracellular space] ⇌ Toluene [periplasm]
   Genes: WP_022871709.1 or WP_022871710.1

15. Tetradecanoate transport via facilitated irreversible diffusion (extracellular to periplasm)
   Tetradecanoate (n-C14:0) [extracellular space] → Tetradecanoate (n-C14:0) [periplasm]

16. Tetradecenoate transport via facilitated irreversible diffusion (extracellular to periplasm)
   Tetradecenoate (n-C14:1) [extracellular space] → Tetradecenoate (n-C14:1) [periplasm]